# Redox homeostasis > ascorbate-based redox regulation > peroxisomal/microsomal ascorbate peroxidase (APX)

Organism: Chenopodium quinoa
Source: MapMan bin assignment (MapMan store resource 546)

Genes assigned to this bin (4):
- aur62013045-ra
- aur62029490-ra
- aur62003346-ra
- aur62010053-ra

Identifier: 10.5.2
Parent bin: Redox homeostasis > ascorbate-based redox regulation
